Sesquiterpenoid and triterpenoid biosynthesis - Streptomyces explomaris
KEGG pathway sexp00909
Organism: Streptomyces explomaris (Prokaryotes > Bacteria > Actinomycetota > Streptomyces)
The steps and any description are KEGG's general ones. This genome's genes are matched to them by orthology.
Only part of this genome's gene assignments is listed here.
Class: Metabolism > Metabolism of terpenoids and polyketides

Reactions
* Squalene <=> Diploptene (R07322, EC 5.4.99.17). Catalysed by squalene-hopene/tetraprenyl-beta-curcumene cyclase: shc (SLV14_001241).
* Squalene => Diplopterol. Squalene + H2O <=> Diplopterol (R07323, EC 4.2.1.129). Catalysed by squalene-hopene/tetraprenyl-beta-curcumene cyclase: shc.
